A KEGG organism pathway
Organism: Alligator mississippiensis (American alligator) (Eukaryotes > Animals > Reptiles > Crocodylia)
Projected from a reference pathway through KEGG orthologs, so not all of it need apply to this organism.

## Genes
* FUT8 (102562325): glycoprotein 6-alpha-L-fucosyltransferase [K00717; EC 2.4.1.68]
* B3GNT2 (102573235): N-acetyllactosaminide beta-1,3-N-acetylglucosaminyltransferase [K00741; EC 2.4.1.149]
* ST3GAL1 (102572981): beta-galactoside alpha-2,3-sialyltransferase (sialyltransferase 4A) [K00780; EC 2.4.3.2, 2.4.3.4]
* ST3GAL3 (102570899): N-acetyllactosaminide alpha-2,3-sialyltransferase (sialyltransferase 6) [K00781; EC 2.4.3.6]
* CHST1 (102576487): keratan sulfate 6-sulfotransferase 1 [K01022; EC 2.8.2.21]
* ST3GAL2 (102570740): beta-galactoside alpha-2,3-sialyltransferase (sialyltransferase 4B) [K03368; EC 2.4.3.2, 2.4.3.4]
* CHST2 (102560002): carbohydrate 6-sulfotransferase 2 [K04745; EC 2.8.2.-]
* CHST4 (102560896): carbohydrate 6-sulfotransferase 4 [K04746; EC 2.8.2.-]
* B4GALT1 (102559129): beta-1,4-galactosyltransferase 1 [K07966; EC 2.4.1.22, 2.4.1.90, 2.4.1.38, 2.4.1.-]
* B4GALT2 (102558168): beta-1,4-galactosyltransferase 2 [K07967; EC 2.4.1.22, 2.4.1.90, 2.4.1.38, 2.4.1.-]
* 102572436: beta-1,4-galactosyltransferase 3 [K07968; EC 2.4.1.90, 2.4.1.38, 2.4.1.-]
* B4GALT4 (102569919): beta-1,4-galactosyltransferase 4 [K07969; EC 2.4.1.90, 2.4.1.275, 2.4.1.-]
* B3GNT7 (102561388): beta-1,3-N-acetylglucosaminyltransferase 7 [K09664; EC 2.4.1.-]
* CHST6 (102557987): carbohydrate 6-sulfotransferase 6 [K09671; EC 2.8.2.-]

The pathway described above: Glycosaminoglycan biosynthesis - keratan sulfate - Alligator mississippiensis (American alligator)
KEGG pathway amj00533
Class: Metabolism > Glycan biosynthesis and metabolism

Keratan sulfate (KS) is a glycosaminoglycan with the basic disaccharide unit of N-acetyllactosamine, Gal(b1-4)GlcNAc(b1-3), with sulfate esters at C-6 of GlcNAc and Gal residues. There are two types of KS distinguished by the protein linkage: type I for N-linked via the N-glycan core structure and type II for O-linked via the O-glycan core 2 structure.
